Organism: Vaccinium macrocarpon
Source: MapMan bin assignment (PLAZA 5.0)

Genes assigned to this bin (1):
- vmacro20795

MapMan bin: Protein homeostasis > protein quality control > smallHsp holdase chaperone activities > class-C-VII protein
Identifier: 19.1.8.7
Parent bin: Protein homeostasis > protein quality control > smallHsp holdase chaperone activities
